# beta-Lactam resistance - Variovorax boronicumulans
KEGG pathway vbo01501
Organism: Variovorax boronicumulans (Prokaryotes > Bacteria > Betaproteobacteria > Variovorax)
Derived from the reference map by orthology, which does not show that the pathway is active here.
Class: Human Diseases > Drug resistance: antimicrobial

The beta-lactam antibiotics are the most widely used group of antibiotics, which exert their effect by interfering with the structural crosslinking of peptidoglycans in bacterial cell walls. Over the past decades, a rapid increase in the number of beta-lactam-resistant clinical isolates is observed. Bacterial resistance to beta-lactam antibiotics can be achieved by any of the following strategies: producing inactivating enzymes called beta-lactamases, altering the beta-lactam targets of penicillin-binding proteins (PBPs), reducing transport of beta-lactams into the periplasmic space via changes in porins, and using the mechanisms for exclusion of beta-lactams by way of efflux pumps. Resistance may result from intrinsic properties of organisms, through gene mutations, and through plasmid- and transposon-specified genes.

Interactions and regulation (reference wiring, genes placed by orthology):
Key: -> activation, -| inhibition, => induced expression, =| repressed expression, --- binding, -+- dissociation, ..> indirect effect, -/- lost interaction, ... state change.
CKY39_25970 [oprD] -> beta-Lactam antibiotics
beta-Lactam antibiotics -| CKY39_00085 [mrcA]/CKY39_00115 [mrcA]/CKY39_05770 [mrcA]; mrdA; CKY39_04580 [ftsI]; the complex of CKY39_08450 [acrB]/CKY39_27245 [acrB]/CKY39_29870 [acrB] + CKY39_08455 [acrA] group (CKY39_08455 [acrA], CKY39_15455 [acrA], CKY39_27250 [acrA], CKY39_29865 [acrA]) + CKY39_10915 [tolC] group (CKY39_10915 [tolC], CKY39_19180 [tolC], CKY39_24325 [tolC], CKY39_08445 [oprM], CKY39_18425 [oprM], CKY39_22700 [oprM], CKY39_23460 [oprM], CKY39_29875 [oprM], CKY39_30185 [oprM])
beta-Lactam antibiotics -> CKY39_01580 [ampG] (indirect effect)
CKY39_01580 [ampG] -> CKY39_00110 [nagZ]/CKY39_25735 [nagZ] (indirect effect)
CKY39_14435 [penP] -| beta-Lactam antibiotics

Genes:
CKY39_25970: outer membrane porin, OprD family [K18093; EC 3.4.21.-]
CKY39_01580: AmpG family muropeptide MFS transporter [K08218]
CKY39_00110: beta-hexosaminidase [K01207; EC 3.2.1.52]
CKY39_25735: beta-N-acetylhexosaminidase [K01207; EC 3.2.1.52]
CKY39_14435: class A beta-lactamase [K17836; EC 3.5.2.6]
CKY39_08455: efflux transporter periplasmic adaptor subunit [K03585]
CKY39_15455: efflux transporter periplasmic adaptor subunit [K03585]
CKY39_27250: efflux transporter periplasmic adaptor subunit [K03585]
CKY39_29865: efflux transporter periplasmic adaptor subunit [K03585]
CKY39_08450: hydrophobe/amphiphile efflux-1 family RND transporter [K18138]
CKY39_27245: hydrophobe/amphiphile efflux-1 family RND transporter [K18138]
CKY39_29870: hydrophobe/amphiphile efflux-1 family RND transporter [K18138]
CKY39_08445: transporter [K18139]
CKY39_18425: RND transporter [K18139]
CKY39_22700: RND transporter [K18139]
CKY39_23460: RND transporter [K18139]
CKY39_29875: multidrug transporter [K18139]
CKY39_30185: transporter [K18139]
CKY39_10915: channel protein TolC [K12340]
CKY39_19180: transporter [K12340]
CKY39_24325: channel protein TolC [K12340]
CKY39_00085: glycosyl transferase [K05366; EC 2.4.99.28, 3.4.16.4]
CKY39_00115: penicillin-binding protein [K05366; EC 2.4.99.28, 3.4.16.4]
CKY39_05770: penicillin-binding protein [K05366; EC 2.4.99.28, 3.4.16.4]
mrdA (CKY39_01665): penicillin-binding protein 2 [K05515; EC 3.4.16.4]
mrdA (CKY39_21705): penicillin-binding protein 2 [K05515; EC 3.4.16.4]
CKY39_04580: cell division protein [K03587; EC 3.4.16.4]
